# Multi-process regulation > G-protein-dependent signalling > G-protein coupled receptor (GPCR)

Organism: Lolium perenne
Source: MapMan bin assignment (PLAZA 5.0)

Genes assigned to this bin (1):
- V3.Lp_chr7_0.1G1780

Identifier: 27.9.1
Parent bin: Multi-process regulation > G-protein-dependent signalling
